A KEGG organism pathway
Organism: Methylibium sp. Pch-M (Prokaryotes > Bacteria > Betaproteobacteria > Methylibium)
Derived from the reference map by orthology, which does not show that the pathway is active here.

[Reactions]
- Propenoyl-CoA <=> 3-Hydroxypropionyl-CoA. 3-Hydroxypropionyl-CoA <=> Propenoyl-CoA + H2O (R03045, EC 4.2.1.17). Catalysed by enoyl-CoA hydratase: C1M51_12100.
- 3-Oxopropanoate => Acetyl-CoA. 3-Oxopropanoate + CoA + NAD+ <=> Acetyl-CoA + CO2 + NADH + H+ (R00705, EC 1.2.1.18, 1.2.1.27). Catalysed by malonate-semialdehyde dehydrogenase (acetylating) / methylmalonate-semialdehyde dehydrogenase: mmsA (C1M51_07470).
- 3-Oxopropanoate => Acetyl-CoA. 3-Oxopropanoate + CoA + NADP+ <=> Acetyl-CoA + CO2 + NADPH + H+ (R00706, EC 1.2.1.18). Catalysed by malonate-semialdehyde dehydrogenase (acetylating) / methylmalonate-semialdehyde dehydrogenase: mmsA.
- 3-Oxopropanoate <=> beta-Alanine. L-Alanine + 3-Oxopropanoate <=> Pyruvate + beta-Alanine (R00907, EC 2.6.1.18). Catalysed by beta-alanine--pyruvate transaminase: C1M51_18125.
- beta-Alanine <=> 3-Oxopropanoate. beta-Alanine + 2-Oxoglutarate <=> 3-Oxopropanoate + L-Glutamate (R00908, EC 2.6.1.19). Catalysed by 4-aminobutyrate aminotransferase: gabT (C1M51_18065).
- beta-Alanine => Pantothenate. ATP + (R)-Pantoate + beta-Alanine <=> AMP + Diphosphate + Pantothenate (R02473, EC 6.3.2.1). Catalysed by pantoate--beta-alanine ligase: C1M51_02380.
- L-Aspartate => beta-Alanine. L-Aspartate <=> beta-Alanine + CO2 (R00489, EC 4.1.1.11). Catalysed by aspartate 1-decarboxylase: C1M51_07695.
- 3-Ureidopropionate <=> beta-Alanine. 3-Ureidopropionate + H2O <=> beta-Alanine + CO2 + Ammonia (R00905, EC 3.5.1.6). Catalysed by beta-ureidopropionase / N-carbamoyl-L-amino-acid hydrolase: uraD (C1M51_13000).
- 3-Aminopropanal => beta-Alanine. 3-Aminopropanal + NAD+ + H2O <=> beta-Alanine + NADH + H+ (R00904, EC 1.2.1.3). Catalysed by aldehyde dehydrogenase (NAD+): C1M51_15225.
- 4-Aminobutyraldehyde => 4-Aminobutanoate. 4-Aminobutyraldehyde + NAD+ + H2O <=> 4-Aminobutanoate + NADH + H+ (R02549, EC 1.2.1.3). Catalysed by aldehyde dehydrogenase (NAD+): C1M51_15225.

[Compounds on the reference map, across all species]
Acetyl-CoA; L-Aspartate; Malonyl-CoA; beta-Alanine; Propanoyl-CoA; Uracil; L-Histidine; 3-Oxopropanoate; Spermidine; 4-Aminobutanoate; Malonate; Carnosine; 5,6-Dihydrouracil; 4-Aminobutyraldehyde; Spermine; Propynoate; Pantothenate; Propenoyl-CoA; 1,3-Diaminopropane; 3-Hydroxypropanoate; N-Acetyl-beta-alanine; beta-Alanyl-N(pi)-methyl-L-histidine; beta-Alanyl-CoA; 3-Ureidopropionate; D-4'-Phosphopantothenate; Quinolinate; beta-Alanyl-L-arginine; beta-Alanyl-L-lysine; 3-Aminopropanal; 3-Hydroxypropionyl-CoA; beta-Nitropropanoate; 3-Aminopropiononitrile

Name of this pathway: beta-Alanine metabolism - Methylibium sp. Pch-M
KEGG pathway metp00410
Class: Metabolism > Metabolism of other amino acids

[Related pathways]
- Fatty acid biosynthesis; Pyrimidine metabolism; Alanine, aspartate and glutamate metabolism; Arginine and proline metabolism; Cyanoamino acid metabolism; Propanoate metabolism; Pantothenate and CoA biosynthesis
